Pathway: Notch signaling pathway - Macrotis lagotis (bilby)
KEGG pathway mlao04330
Organism: Macrotis lagotis (bilby) (Eukaryotes > Animals > Mammals > other Metatheria)
Derived from the reference map by orthology, which does not show that the pathway is active here.
Only part of this genome's gene assignments is listed here.
Class: Environmental Information Processing > Signal transduction

Interactions and regulation (reference wiring, genes placed by orthology):
Key: -> activation, -| inhibition, => induced expression, =| repressed expression, --- binding, -+- dissociation, ..> indirect effect, -/- lost interaction, ... state change.
LFNG/MFNG/141502923 [FNG] -> NOTCH1 group (NOTCH1, NOTCH2, NOTCH3, NOTCH4) (inhibition)
NOTCH1 group -> DTX2 group (DTX2, DTX1, DTX3, DTX4)
NOTCH1 group is linked to RBPJL/RBPJ via Notch intracellular domain
RBPJL/RBPJ => HES1 group (HES1, HES4, HES5, 141491468 [HES5]); HEY2/HEY1/HEYL
RBPJL/RBPJ --- SNW1
DLL3/DLL4 -> NOTCH1 group
JAG1/JAG2 -> NOTCH1 group (inhibition)
ADAM17 -> NOTCH1 group
NUMBL/NUMB -| NOTCH1 group
ITCH -| NOTCH1 group (ubiquitination)
the complex of APH1A/APH1B + PSEN1/PSEN2 + NCSTN -> NOTCH1 group
CREBBP group (CREBBP, EP300, KAT2B, KAT2A) -> RBPJL/RBPJ
DVL3/DVL1/DVL2 -| NOTCH1 group
SPEN -| RBPJL/RBPJ
the complex of HDAC2/HDAC1 + CTBP1/CTBP2 -| RBPJL/RBPJ
HES1/HES4 -| RBPJL/RBPJ
the complex of HDAC2/HDAC1 + 141495403 [GRO] -| RBPJL/RBPJ
the complex of HDAC2/HDAC1 + NCOR2 -| RBPJL/RBPJ
ATXN1L/ATXN1 -| RBPJL/RBPJ

Genes:
DVL3 (141489030): segment polarity protein dishevelled [K02353]
DVL1 (141509313): segment polarity protein dishevelled [K02353]
DVL2 (141514538): segment polarity protein dishevelled [K02353]
NOTCH1 (141505157): Notch 1 [K02599]
CTBP1 (141518180): C-terminal binding protein [K04496; EC 1.1.1.428]
CTBP2 (141520583): C-terminal binding protein [K04496; EC 1.1.1.428]
141495403: transducin-like enhancer protein 4 isoform X1 [K04497]
CREBBP (141495488): E1A/CREB-binding protein [K04498; EC 2.3.1.48]
EP300 (141515443): E1A/CREB-binding protein [K04498; EC 2.3.1.48]
PSEN1 (141522382): presenilin 1 [K04505; EC 3.4.23.-]
PSEN2 (141513213): presenilin 2 [K04522; EC 3.4.23.-]
ITCH (141505869): E3 ubiquitin-protein ligase Itchy [K05632; EC 2.3.2.26]
141502923: fringe [K05948; EC 2.4.1.222]
LFNG (141502984): fringe [K05948; EC 2.4.1.222]
MFNG (141515368): fringe [K05948; EC 2.4.1.222]
DLL3 (141508555): delta [K06051]
DLL4 (141522051): delta [K06051]
JAG1 (141504441): jagged-1 [K06052]
RBPJL (141488706): recombining binding protein suppressor of hairless [K06053]
RBPJ (141518028): recombining binding protein suppressor of hairless [K06053]
HES1 (141491556): hairy and enhancer of split 1 [K06054]
HES4 (141509333): hairy and enhancer of split 1 [K06054]
141491468: hairy and enhancer of split 5 [K06055]
HES5 (141491475): hairy and enhancer of split 5 [K06055]
NUMBL (141509491): numb [K06057]
NUMB (141522379): numb [K06057]
DTX2 (141488957): deltex [K06058; EC 2.3.2.27]
DTX1 (141501634): deltex [K06058; EC 2.3.2.27]
DTX3 (141515041): deltex [K06058; EC 2.3.2.27]
DTX4 (141519007): deltex [K06058; EC 2.3.2.27]
ADAM17 (141504558): disintegrin and metalloproteinase domain-containing protein 17 [K06059; EC 3.4.24.86]
KAT2B (141494018): histone acetyltransferase [K06062; EC 2.3.1.48]
KAT2A (141513751): histone acetyltransferase [K06062; EC 2.3.1.48]
SNW1 (141522294): SNW domain-containing protein 1 [K06063]
NCOR2 (141501452): nuclear receptor co-repressor 2 [K06065]
HDAC2 (141487830): histone deacetylase 1/2 [K06067; EC 3.5.1.98]
HDAC1 (141508787): histone deacetylase 1/2 [K06067; EC 3.5.1.98]
NCSTN (141513350): nicastrin [K06171]
APH1A (141488563): gamma-secretase subunit APH-1 [K06172]
APH1B (141521605): gamma-secretase subunit APH-1 [K06172]
HEY2 (141487921): hairy and enhancer of split related with YRPW motif [K09091]
HEY1 (141497321): hairy and enhancer of split related with YRPW motif [K09091]
HEYL (141508745): hairy and enhancer of split related with YRPW motif [K09091]
NOTCH2 (141488488): Notch 2 [K20994]
NOTCH3 (141500811): Notch 3 [K20995]
NOTCH4 (141523445): Notch 4 [K20996]
JAG2 (141506586): jagged-2 [K21635]
ATXN1L (141497257): ataxin-1 [K23616]
ATXN1 (141502537): ataxin-1 [K23616]
SPEN (141509097): Msx2-interacting protein [K25100]
